MapMan bin: Multi-process regulation > phosphatidylinositol and inositol phosphate system > biosynthesis > inositol phosphate kinase activities > inositol polyphosphate kinase (ITPK)
Species: Durio zibethinus
Database: MapMan bin assignment (PLAZA 5.0)
Identifier: 27.5.1.5.3
Parent bin: Multi-process regulation > phosphatidylinositol and inositol phosphate system > biosynthesis > inositol phosphate kinase activities

Genes assigned to this bin (8):
- Duzib041G0342
- Duzib068G0127
- Duzib084G1268
- Duzib093G1358
- Duzib132G0649
- Duzib177G1149
- Duzib205G0914
- Duzib248G0840
